beta-Lactam resistance - Blochmannia endosymbiont of Colobopsis nipponica
KEGG pathway bec01501
Organism: Blochmannia endosymbiont of Colobopsis nipponica (Prokaryotes > Bacteria > Enterobacteria > Blochmanniella)
Derived from the reference map by orthology, which does not show that the pathway is active here.
Class: Human Diseases > Drug resistance: antimicrobial

The beta-lactam antibiotics are the most widely used group of antibiotics, which exert their effect by interfering with the structural crosslinking of peptidoglycans in bacterial cell walls. Over the past decades, a rapid increase in the number of beta-lactam-resistant clinical isolates is observed. Bacterial resistance to beta-lactam antibiotics can be achieved by any of the following strategies: producing inactivating enzymes called beta-lactamases, altering the beta-lactam targets of penicillin-binding proteins (PBPs), reducing transport of beta-lactams into the periplasmic space via changes in porins, and using the mechanisms for exclusion of beta-lactams by way of efflux pumps. Resistance may result from intrinsic properties of organisms, through gene mutations, and through plasmid- and transposon-specified genes.

Interactions and regulation (reference wiring, genes placed by orthology):
GN160_03135 [ompC] activates beta-Lactam antibiotics.
beta-Lactam antibiotics inhibits mrdA and ftsI.

Genes:
GN160_03135: porin [K09475]
mrdA (GN160_00680): peptidoglycan DD-transpeptidase MrdA [K05515; EC 3.4.16.4]
ftsI (GN160_01530): peptidoglycan glycosyltransferase FtsI [K03587; EC 3.4.16.4]
